Organism: Secale cereale
Source: MapMan bin assignment (PLAZA 5.0)

Genes assigned to this bin (6):
GWHGASIY027912, GWHGASIY036775, GWHGASIY036831, GWHGASIY037005, GWHGASIY038703, GWHGASIY040882

MapMan bin: RNA processing > RNA 3'-end processing > mRNA polyadenylation > Cleavage and Polyadenylation Specificity Factor (CPSF) complex > nuclease component CPSF73-I
Identifier: 16.3.1.2.3
Parent bin: RNA processing > RNA 3'-end processing > mRNA polyadenylation > Cleavage and Polyadenylation Specificity Factor (CPSF) complex
